Organism: Amazona aestiva. Proteins placed by automatic annotation (unreviewed entries).

Member: diacylglycerol kinase (ATP) (EC 2.7.1.107). Genes: AAES_144675 (A0A0Q3LYB0), AAES_108619 (A0A0Q3PSI7)
  a 1,2-diacyl-sn-glycerol + ATP = a 1,2-diacyl-sn-glycero-3-phosphate + ADP + H(+) [RHEA:10272]
  1,2-di-(9Z-octadecenoyl)-sn-glycerol + ATP = 1,2-di-(9Z-octadecenoyl)-sn-glycero-3-phosphate + ADP + H(+) [RHEA:40327]
Member: diacylglycerol kinase (ATP) (EC 2.7.1.107). Genes: AAES_108989 (A0A0Q3TEP7)
  1,2-di-(9Z-octadecenoyl)-sn-glycerol + ATP = 1,2-di-(9Z-octadecenoyl)-sn-glycero-3-phosphate + ADP + H(+) [RHEA:40327]
  a 1,2-diacyl-sn-glycerol + ATP = a 1,2-diacyl-sn-glycero-3-phosphate + ADP + H(+) [RHEA:10272]
Member: diacylglycerol kinase (ATP) (EC 2.7.1.107); ceramide kinase (EC 2.7.1.138); acylglycerol kinase (EC 2.7.1.94). Genes: AAES_114438 (A0A0Q3TDE9)
  1,2-di-(9Z-octadecenoyl)-sn-glycerol + ATP = 1,2-di-(9Z-octadecenoyl)-sn-glycero-3-phosphate + ADP + H(+) [RHEA:40327]
  a 1,2-diacyl-sn-glycerol + ATP = a 1,2-diacyl-sn-glycero-3-phosphate + ADP + H(+) [RHEA:10272]
  a 1-acyl-sn-glycerol + ATP = a 1-acyl-sn-glycero-3-phosphate + ADP + H(+) [RHEA:33747]
  1-(5Z,8Z,11Z,14Z-eicosatetraenoyl)-sn-glycerol + ATP = 1-(5Z,8Z,11Z,14Z-eicosatetraenoyl)-sn-glycero-3-phosphate + ADP + H(+) [RHEA:43328]
  1-(9Z-octadecenoyl)-sn-glycerol + ATP = 1-(9Z-octadecenoyl)-sn-glycero-3-phosphate + ADP + H(+) [RHEA:41079]
  an N-acylsphing-4-enine + ATP = an N-acylsphing-4-enine 1-phosphate + ADP + H(+) [RHEA:17929]
  1-hexadecanoyl-sn-glycerol + ATP = 1-hexadecanoyl-sn-glycero-3-phosphate + ADP + H(+) [RHEA:43308]
  N-(hexanoyl)sphing-4-enine + ATP = N-hexanoylsphing-4-enine 1-phosphate + ADP + H(+) [RHEA:43312]
  2-(5Z,8Z,11Z,14Z-eicosatetraenoyl)-glycerol + ATP = 2-(5Z,8Z,11Z,14Z-eicosatetraenoyl)-sn-glycero-3-phosphate + ADP + H(+) [RHEA:43316]
  a 2-acylglycerol + ATP = a 2-acyl-sn-glycerol 3-phosphate + ADP + H(+) [RHEA:39847]
  a monoacylglycerol + ATP = a monoacyl-sn-glycero-3-phosphate + ADP + H(+) [RHEA:19293]
Member: diacylglycerol kinase (ATP) (EC 2.7.1.107). Genes: AAES_114360 (A0A0Q3M7V6)
  1,2-di-(9Z-octadecenoyl)-sn-glycerol + ATP = 1,2-di-(9Z-octadecenoyl)-sn-glycero-3-phosphate + ADP + H(+) [RHEA:40327]
  a 1,2-diacyl-sn-glycerol + ATP = a 1,2-diacyl-sn-glycero-3-phosphate + ADP + H(+) [RHEA:10272]
  1-octadecanoyl-2-(5Z,8Z,11Z,14Z-eicosatetraenoyl)-sn-glycerol + ATP = 1-octadecanoyl-2-(5Z,8Z,11Z,14Z-eicosatetraenoyl)-sn-glycero-3-phosphate + ADP + H(+) [RHEA:40323]
Member: diacylglycerol kinase (ATP) (EC 2.7.1.107); alkylglycerol kinase (EC 2.7.1.93). Genes: AAES_66091 (A0A0Q3Q3S8)
  1,2-di-(9Z-octadecenoyl)-sn-glycerol + ATP = 1,2-di-(9Z-octadecenoyl)-sn-glycero-3-phosphate + ADP + H(+) [RHEA:40327]
  a 1,2-diacyl-sn-glycerol + ATP = a 1,2-diacyl-sn-glycero-3-phosphate + ADP + H(+) [RHEA:10272]
  1-octadecanoyl-2-(5Z,8Z,11Z,14Z-eicosatetraenoyl)-sn-glycerol + ATP = 1-octadecanoyl-2-(5Z,8Z,11Z,14Z-eicosatetraenoyl)-sn-glycero-3-phosphate + ADP + H(+) [RHEA:40323]
  1-O-hexadecyl-2-acetyl-sn-glycerol + ATP = 1-O-hexadecyl-2-acetyl-sn-glycero-3-phosphate + ADP + H(+) [RHEA:41676]
  1-O-hexadecyl-sn-glycerol + ATP = 1-O-hexadecyl-sn-glycero-3-phosphate + ADP + H(+) [RHEA:41672]
  a 1-O-alkyl-sn-glycerol + ATP = a 1-O-alkyl-sn-glycero-3-phosphate + ADP + H(+) [RHEA:16937]
  1-O-alkyl-2-acyl-sn-glycerol + ATP = 1-O-alkyl-2-acyl-sn-glycero-3-phosphate + ADP + H(+) [RHEA:44072]
Member: diacylglycerol kinase (ATP) (EC 2.7.1.107). Genes: AAES_121368 (A0A0Q3M584), AAES_102667 (A0A0Q3MA06)
  1,2-di-(9Z-octadecenoyl)-sn-glycerol + ATP = 1,2-di-(9Z-octadecenoyl)-sn-glycero-3-phosphate + ADP + H(+) [RHEA:40327]
  a 1,2-diacyl-sn-glycerol + ATP = a 1,2-diacyl-sn-glycero-3-phosphate + ADP + H(+) [RHEA:10272]
  1-octadecanoyl-2-(5Z,8Z,11Z,14Z-eicosatetraenoyl)-sn-glycerol + ATP = 1-octadecanoyl-2-(5Z,8Z,11Z,14Z-eicosatetraenoyl)-sn-glycero-3-phosphate + ADP + H(+) [RHEA:40323]
  1,2-didecanoyl-sn-glycerol + ATP = 1,2-didecanoyl-sn-glycero-3-phosphate + ADP + H(+) [RHEA:43428]
Member: diacylglycerol kinase (ATP) (EC 2.7.1.107); alkylglycerol kinase (EC 2.7.1.93). Genes: AAES_42455 (A0A0Q3MRT0)
  1,2-di-(9Z-octadecenoyl)-sn-glycerol + ATP = 1,2-di-(9Z-octadecenoyl)-sn-glycero-3-phosphate + ADP + H(+) [RHEA:40327]
  a 1,2-diacyl-sn-glycerol + ATP = a 1,2-diacyl-sn-glycero-3-phosphate + ADP + H(+) [RHEA:10272]
  1-octadecanoyl-2-(5Z,8Z,11Z,14Z-eicosatetraenoyl)-sn-glycerol + ATP = 1-octadecanoyl-2-(5Z,8Z,11Z,14Z-eicosatetraenoyl)-sn-glycero-3-phosphate + ADP + H(+) [RHEA:40323]
  1,2-didecanoyl-sn-glycerol + ATP = 1,2-didecanoyl-sn-glycero-3-phosphate + ADP + H(+) [RHEA:43428]
  1-O-hexadecyl-sn-glycerol + ATP = 1-O-hexadecyl-sn-glycero-3-phosphate + ADP + H(+) [RHEA:41672]
  1-O-hexadecyl-2-acetyl-sn-glycerol + ATP = 1-O-hexadecyl-2-acetyl-sn-glycero-3-phosphate + ADP + H(+) [RHEA:41676]
  a 1-O-alkyl-sn-glycerol + ATP = a 1-O-alkyl-sn-glycero-3-phosphate + ADP + H(+) [RHEA:16937]
  1-O-alkyl-2-acyl-sn-glycerol + ATP = 1-O-alkyl-2-acyl-sn-glycero-3-phosphate + ADP + H(+) [RHEA:44072]
  1-O-hexadecyl-2-(9Z-octadecenoyl)-sn-glycerol + ATP = 1-O-hexadecyl-2-(9Z-octadecenoyl)-sn-glycero-3-phosphate + ADP + H(+) [RHEA:40407]
  1-O-hexadecyl-2-(5Z,8Z,11Z,14Z-eicosatetraenoyl)-sn-glycerol + ATP = 1-O-hexadecyl-2-(5Z,8Z,11Z,14Z-eicosatetraenoyl)-sn-glycero-3-phosphate + ADP + H(+) [RHEA:40403]
  1-hexadecanoyl-2-(9Z-octadecenoyl)-sn-glycerol + ATP = 1-hexadecanoyl-2-(9Z-octadecenoyl)-sn-glycero-3-phosphate + ADP + H(+) [RHEA:43416]
  1-hexadecanoyl-2-(5Z,8Z,11Z,14Z-eicosatetraenoyl)-sn-glycerol + ATP = 1-hexadecanoyl-2-(5Z,8Z,11Z,14Z-eicosatetraenoyl)-sn-glycero-3-phosphate + ADP + H(+) [RHEA:40335]
  1-eicosanoyl-2-(5Z,8Z,11Z,14Z)-eicosatetraenoyl-sn-glycerol + ATP = 1-eicosanoyl-2-(5Z,8Z,11Z,14Z)-eicosatetraenoyl-sn-glycero-3-phosphate + ADP + H(+) [RHEA:40331]
  1,2-di-(5Z,8Z,11Z,14Z)-eicosatetraenoyl-sn-glycerol + ATP = 1,2-di-(5Z,8Z,11Z,14Z)-eicosatetraenoyl-sn-glycero-3-phosphate + ADP + H(+) [RHEA:40351]
  1-(9Z-octadecenoyl)-2-hexadecanoyl-sn-glycerol + ATP = 1-(9Z)-octadecenoyl-2-hexadecanoyl-sn-glycero-3-phosphate + ADP + H(+) [RHEA:43420]
  1-octadecanoyl-2-(9Z-octadecenoyl)-sn-glycerol + ATP = 1-octadecanoyl-2-(9Z-octadecenoyl)-sn-glycero-3-phosphate + ADP + H(+) [RHEA:43424]
  1,2-ditetradecanoyl-sn-glycerol + ATP = 1,2-ditetradecanoyl-sn-glycero-3-phosphate + ADP + H(+) [RHEA:43444]
  1-octadecanoyl-2-(4Z,7Z,10Z,13Z,16Z,19Z-docosahexaenoyl)-sn-glycerol + ATP = 1-octadecanoyl-2-(4Z,7Z,10Z,13Z,16Z,19Z-docosahexaenoyl)-sn-glycero-3-phosphate + ADP + H(+) [RHEA:40359]
Member: diacylglycerol kinase (ATP) (EC 2.7.1.107). Genes: AAES_103920 (A0A0Q3M9S8)
  1,2-di-(9Z-octadecenoyl)-sn-glycerol + ATP = 1,2-di-(9Z-octadecenoyl)-sn-glycero-3-phosphate + ADP + H(+) [RHEA:40327]
  a 1,2-diacyl-sn-glycerol + ATP = a 1,2-diacyl-sn-glycero-3-phosphate + ADP + H(+) [RHEA:10272]
  1-octadecanoyl-2-(9Z,12Z)-octadecadienoyl-sn-glycerol + ATP = 1-octadecanoyl-2-(9Z,12Z-octadecadienoyl)-sn-glycero-3-phosphate + ADP + H(+) [RHEA:40339]
  1-eicosanoyl-2-(5Z,8Z,11Z,14Z)-eicosatetraenoyl-sn-glycerol + ATP = 1-eicosanoyl-2-(5Z,8Z,11Z,14Z)-eicosatetraenoyl-sn-glycero-3-phosphate + ADP + H(+) [RHEA:40331]
  1,2-di-(5Z,8Z,11Z,14Z)-eicosatetraenoyl-sn-glycerol + ATP = 1,2-di-(5Z,8Z,11Z,14Z)-eicosatetraenoyl-sn-glycero-3-phosphate + ADP + H(+) [RHEA:40351]
  1-hexadecanoyl-2-(5Z,8Z,11Z,14Z-eicosatetraenoyl)-sn-glycerol + ATP = 1-hexadecanoyl-2-(5Z,8Z,11Z,14Z-eicosatetraenoyl)-sn-glycero-3-phosphate + ADP + H(+) [RHEA:40335]
  1,2-di-(9Z,12Z-octadecadienoyl)-sn-glycerol + ATP = 1,2-di-(9Z,12Z-octadecadienoyl)-sn-glycero-3-phosphate + ADP + H(+) [RHEA:40355]

Pathway: glycerolipid metabolism (lipid metabolism) in Amazona aestiva.
